Organism: Ophiocordyceps camponoti-rufipedis. Proteins placed by automatic annotation (unreviewed entries).

Other members. Genes: CDD80_1669 (A0A2C5YDY1), CDD80_3576 (A0A2C5Z266), CDD80_3133 (A0A2C5ZKR9)

Pathway: protein sumoylation (protein modification) in Ophiocordyceps camponoti-rufipedis.
